Pyruvate fermentation to lactate in Larimichthys crocea

Class: Fermentation. Proteins placed by automatic annotation (unreviewed entries).

Sub-pathway: (S)-lactate from pyruvate
Step 1 of 1: L-lactate dehydrogenase (EC 1.1.1.27). Genes: D5F01_LYC20695 (A0A6G0HR69), D5F01_LYC04859 (A0A6G0IXZ3), D5F01_LYC05255 (A0A6G0IY97)
  (S)-lactate + NAD(+) = pyruvate + NADH + H(+) [RHEA:23444]
